Riboflavin biosynthesis in Vibrio genomosp. F10

Class: Cofactor biosynthesis. Proteins placed by automatic annotation (unreviewed entries).

Sub-pathway: 2-hydroxy-3-oxobutyl phosphate from D-ribulose 5-phosphate
Step 1 of 1: 3,4-dihydroxy-2-butanone-4-phosphate synthase (EC 4.1.99.12). Genes: ribB (A6E14_13415, A0A1B9QWU7), ribB (A6E14_09705, A0A1B9QZ76)
  D-ribulose 5-phosphate = (2S)-2-hydroxy-3-oxobutyl phosphate + formate + H(+) [RHEA:18457]

Sub-pathway: 5-amino-6-(D-ribitylamino)uracil from GTP
Step 1 of 4: GTP cyclohydrolase II (EC 3.5.4.25). Genes: A6E14_17620 (A0A1B9R354)
  GTP + 4 H2O = 2,5-diamino-6-hydroxy-4-(5-phosphoribosylamino)-pyrimidine + formate + 2 phosphate + 3 H(+) [RHEA:23704]
Step 2 of 4: diaminohydroxyphosphoribosylaminopyrimidine deaminase (EC 3.5.4.26); 5-amino-6-(5-phosphoribosylamino)uracil reductase (EC 1.1.1.193). Genes: A6E14_09695 (A0A1B9QZS1)
  2,5-diamino-6-hydroxy-4-(5-phosphoribosylamino)-pyrimidine + H2O + H(+) = 5-amino-6-(5-phospho-D-ribosylamino)uracil + NH4(+) [RHEA:21868]
  5-amino-6-(5-phospho-D-ribitylamino)uracil + NADP(+) = 5-amino-6-(5-phospho-D-ribosylamino)uracil + NADPH + H(+) [RHEA:17845]

Sub-pathway: riboflavin from 2-hydroxy-3-oxobutyl phosphate and 5-amino-6-(D-ribitylamino)uracil
Step 1 of 2: 6,7-dimethyl-8-ribityllumazine synthase (EC 2.5.1.78). Genes: A6E14_15950 (A0A1B9QUT3), ribH (A6E14_13325, A0A1B9QWV6)
  (2S)-2-hydroxy-3-oxobutyl phosphate + 5-amino-6-(D-ribitylamino)uracil = 6,7-dimethyl-8-(1-D-ribityl)lumazine + phosphate + 2 H2O + H(+) [RHEA:26152]
